MapMan bin: Photosynthesis > calvin cycle > fructose-1,6-bisphosphatase
Species: Davidia involucrata
Database: MapMan bin assignment (PLAZA 5.0)
Identifier: 1.2.6
Parent bin: Photosynthesis > calvin cycle

Genes assigned to this bin (1):
- Dinv37097
